Coenzyme metabolism > tetrapyrrol biosynthesis > heme biosynthesis and modification
Selaginella moellendorffii, MapMan bin assignment (PLAZA 5.0)

Identifier: 7.12.5
Parent bin: Coenzyme metabolism > tetrapyrrol biosynthesis
Child terms with annotated genes: Coenzyme metabolism > tetrapyrrol biosynthesis > heme biosynthesis and modification > ferrochelatase (2); Coenzyme metabolism > tetrapyrrol biosynthesis > heme biosynthesis and modification > heme oxygenase (1); Coenzyme metabolism > tetrapyrrol biosynthesis > heme biosynthesis and modification > phytochromobilin synthase (1)

Coenzyme metabolism > tetrapyrrol biosynthesis > heme biosynthesis and modification > ferrochelatase (2):
- SMO358G0050
- SMO367G0693

Coenzyme metabolism > tetrapyrrol biosynthesis > heme biosynthesis and modification > heme oxygenase (1):
SMO147G0014

Coenzyme metabolism > tetrapyrrol biosynthesis > heme biosynthesis and modification > phytochromobilin synthase (1):
- SMO353G0322
